DNA damage response > nucleotide excision repair (NER) > global genome nucleotide excision repair (GG-NER) > multifunctional centrin (CEN1/2)
Saccharum spontaneum, MapMan bin assignment (PLAZA 5.0)

Identifier: 14.6.1.1
Parent bin: DNA damage response > nucleotide excision repair (NER) > global genome nucleotide excision repair (GG-NER)

Genes assigned to this bin (4):
Sspon.01G0017130-1A, Sspon.01G0017130-2B, Sspon.01G0017130-3D, Sspon.02G0003340-2B
